Organism: Sorghum bicolor
Source: MapMan bin assignment (PLAZA 5.0)

Genes assigned to this bin (1):
- LOC8084988 (importin-11)

MapMan bin: Protein translocation > nucleus > nucleocytoplasmic transport > cargo receptor activities > import karyopherin (KA120)
Identifier: 23.5.1.2.7
Parent bin: Protein translocation > nucleus > nucleocytoplasmic transport > cargo receptor activities
